Organism: Homo sapiens
Evidence: text mining, prediction, high-throughput screens or automatic expansion of pathway diagrams; not curated as such by hand

Text-mined or predicted regulation:
Transcription factors without a cited paper, each regulates transcription of [this gene product]: BCL11A, BCL3, BCLAF1, GTF2B, GTF2F1, KAT2A, MEF2A, MEF2C, PAX5, SIN3A, SMARCA4, SMARCB1, TAF1, TAF7, TAL1, TBP, TCF12, USF2 [ENCODE-proximal]; CEBPA, E2F1, E2F4, FOS, FOXP1, GATA3, PRDM14, RUNX1, STAT1, TFAP2C [PAZAR, DoRothEA confidence D]; CEBPB, FOSL2, FOXA1, FOXA2, HDAC2, HNF4A, HNF4G, JUN, RAD21, REST, RXRA, SRF, TCF4 [ENCODE-distal]; CTCF [ENCODE-distal, PAZAR, DoRothEA confidence D]; EP300, JUND, SP1 [ENCODE-distal, ENCODE-proximal]; ETS1 [ENCODE-proximal, PAZAR, DoRothEA confidence D]; FOXM1, HOXA9, KLF5, MYBL2, NFYA, NFYB, SP4, TGIF2, ZBED1, ZBTB33 [ReMap, DoRothEA confidence D]; IRF3 [ARACNe-GTEx, ENCODE-proximal, ReMap, DoRothEA confidence C]; MYC [HTRIdb, DoRothEA confidence D]; POU2F1 [FANTOM4, JASPAR, ReMap, DoRothEA confidence B]; POU2F2 [ENCODE-proximal, FANTOM4, HOCOMOCO, JASPAR, DoRothEA confidence C]

Target: H2BC5
Identifier: P58876
Protein name: Histone H2B type 1-D